Pathway: Phenylalanine metabolism - Lysobacter sp. TY2-98
KEGG pathway lyt00360
Organism: Lysobacter sp. TY2-98 (Prokaryotes > Bacteria > other Gammaproteobacteria > Lysobacter)
Derived from the reference map by orthology, which does not show that the pathway is active here.
Class: Metabolism > Amino acid metabolism

Reactions
  trans-Cinnamate => cis-3-(3-Carboxyethenyl)-3,5-cyclohexadiene-1,2-diol. trans-Cinnamate + Oxygen + NADH + H+ <=> cis-3-(3-Carboxyethenyl)-3,5-cyclohexadiene-1,2-diol + NAD+ (R06783, EC 1.14.12.19). Catalysed by 3-phenylpropionate/trans-cinnamate dioxygenase ferredoxin component: DWG18_03355.
  Phenylpropanoate => cis-3-(Carboxy-ethyl)-3,5-cyclo-hexadiene-1,2-diol. Phenylpropanoate + Oxygen + NADH + H+ <=> cis-3-(Carboxy-ethyl)-3,5-cyclo-hexadiene-1,2-diol + NAD+ (R06782, EC 1.14.12.19). Catalysed by 3-phenylpropionate/trans-cinnamate dioxygenase ferredoxin component: DWG18_03355.
  Phenylpyruvate <=> L-Phenylalanine. L-Phenylalanine + 2-Oxoglutarate <=> Phenylpyruvate + L-Glutamate (R00694, EC 2.6.1.1, 2.6.1.9). Catalysed by aspartate aminotransferase: DWG18_09665; histidinol-phosphate aminotransferase: DWG18_04840, DWG18_08015.
  D-Phenylalanine => Phenylpyruvate. D-Phenylalanine + H2O + Quinone <=> Phenylpyruvate + Ammonia + Hydroquinone (R01374, EC 1.4.5.1). Catalysed by D-amino-acid dehydrogenase: DWG18_09225.
  Phenylpyruvate => 2-Hydroxyphenylacetate. Phenylpyruvate + Oxygen <=> 2-Hydroxyphenylacetate + CO2 (R01372, EC 1.13.11.27). Catalysed by 4-hydroxyphenylpyruvate dioxygenase: hppD (DWG18_00130).
  2-Phenylacetamide => Phenylacetic acid. 2-Phenylacetamide + H2O <=> Phenylacetic acid + Ammonia (R02540, EC 3.5.1.4). Catalysed by amidase: DWG18_09690.
  L-Phenylalanine => 2-Phenylacetamide. L-Phenylalanine + Oxygen <=> 2-Phenylacetamide + CO2 (R00698, EC 1.11.1.21). Catalysed by catalase-peroxidase: katG (DWG18_14820).
  L-Phenylalanine => L-Tyrosine. Tetrahydrobiopterin + L-Phenylalanine + Oxygen <=> Dihydrobiopterin + L-Tyrosine + H2O (R01795, EC 1.14.16.1). Catalysed by phenylalanine-4-hydroxylase: DWG18_13360.
